Organism: Aureobasidium subglaciale EXF-2481. Proteins placed by automatic annotation (unreviewed entries).

Sub-pathway: chorismate from D-erythrose 4-phosphate and phosphoenolpyruvate
Step 1 of 7: 3-deoxy-7-phosphoheptulonate synthase (EC 2.5.1.54). Genes: AUEXF2481DRAFT_46125 (A0A074ZJ41)
  D-erythrose 4-phosphate + phosphoenolpyruvate + H2O = 7-phospho-2-dehydro-3-deoxy-D-arabino-heptonate + phosphate [RHEA:14717]
Step 6 of 7: 3-phosphoshikimate 1-carboxyvinyltransferase (EC 2.5.1.19); 3-dehydroquinate synthase (EC 4.2.3.4); 3-dehydroquinate dehydratase (EC 4.2.1.10); shikimate dehydrogenase (NADP(+)) (EC 1.1.1.25); shikimate kinase (EC 2.7.1.71). Genes: AUEXF2481DRAFT_62601 (A0A074ZIS0)
  3-phosphoshikimate + phosphoenolpyruvate = 5-O-(1-carboxyvinyl)-3-phosphoshikimate + phosphate [RHEA:21256]
  7-phospho-2-dehydro-3-deoxy-D-arabino-heptonate = 3-dehydroquinate + phosphate [RHEA:21968]
  3-dehydroquinate = 3-dehydroshikimate + H2O [RHEA:21096]
  shikimate + NADP(+) = 3-dehydroshikimate + NADPH + H(+) [RHEA:17737]
  shikimate + ATP = 3-phosphoshikimate + ADP + H(+) [RHEA:13121]
Step 7 of 7: chorismate synthase (EC 4.2.3.5). Genes: AUEXF2481DRAFT_85 (A0A074YR35)
  5-O-(1-carboxyvinyl)-3-phosphoshikimate = chorismate + phosphate [RHEA:21020]

Not placed at a step:
Other members. Genes: AUEXF2481DRAFT_28188 (A0A074ZEK9)

Pathway: chorismate biosynthesis (metabolic intermediate biosynthesis) in Aureobasidium subglaciale EXF-2481.
